Organism: Desulfobaculum bizertense DSM 18034. Proteins placed by automatic annotation (unreviewed entries).

Member: 3-deoxy-8-phosphooctulonate synthase (EC 2.5.1.55). Genes: kdsA (SAMN02745702_01580, A0A1T4W3T8)
  D-arabinose 5-phosphate + phosphoenolpyruvate + H2O = 3-deoxy-alpha-D-manno-2-octulosonate-8-phosphate + phosphate [RHEA:14053]

Pathway: lipopolysaccharide biosynthesis (bacterial outer membrane biogenesis) in Desulfobaculum bizertense DSM 18034.
